KBase model GCF_000166095.1: Valine, leucine and isoleucine biosynthesis
Organism: Methanothermus fervidus DSM 2088
8 reactions and 9 genes.
The model file names no subsystems; reactions are grouped by the subsystem or pathway that their identifiers have in BiGG, VMH, KEGG or MetaCyc, so a group may be only a fragment of its pathway.

1. acetyl-CoA:3-methyl-2-oxobutanoate C-acetyltransferase (thioester-hydrolysing, carboxymethyl-forming) (rxn00902_c0), EC 2.3.3.13, 4.1.3.12
   H2O + Acetyl-CoA + 3-Methyl-2-oxobutanoate -> CoA + H+ + 2-Isopropylmalate  (cytosol)
   Genes: MFER_RS02610 and MFER_RS05005
   KEGG R01213

2. 2-Isopropylmalate hydro-lyase (rxn02789_c0), EC 4.2.1.33
   2-Isopropylmalate <-> H2O + 2-Isopropylmaleate  (cytosol)
   Genes: (MFER_RS02960 and hacB [MFER_RS01060]) or (hacA [MFER_RS04900] and hacA [MFER_RS02955]) or (hacA [MFER_RS04900] and hacB [MFER_RS01060] and MFER_RS02960 and hacA [MFER_RS02955])
   KEGG R03968

3. 3-Isopropylmalate hydro-lyase (rxn02811_c0), EC 4.2.1.33
   3-Isopropylmalate <-> H2O + 2-Isopropylmaleate  (cytosol)
   Genes: (MFER_RS02960 and hacB [MFER_RS01060]) or (hacA [MFER_RS04900] and hacA [MFER_RS02955]) or (MFER_RS02960 and hacA [MFER_RS02955] and hacB [MFER_RS01060] and hacA [MFER_RS04900])
   KEGG R04001

4. (S)-2-Aceto-2-hydroxybutanoate:NADP+ oxidoreductase (isomerizing) (rxn03436_c0), EC 1.1.1.86, 5.4.99.3
   2-Aceto-2-hydroxybutanoate <-> (R)-3-Hydroxy-3-methyl-2-oxopentanoate  (cytosol)
   Genes: ilvC [MFER_RS00280]
   KEGG R05069

5. (R)-2,3-Dihydroxy-3-methylpentanoate:NADP+ oxidoreductase (isomerizing) (rxn03435_c0), EC 1.1.1.86
   NADP + 2,3-Dihydroxy-3-methylvalerate <-> NADPH + H+ + (R)-3-Hydroxy-3-methyl-2-oxopentanoate  (cytosol)
   Genes: ilvC [MFER_RS00280]
   KEGG R05068

6. 3-Isopropylmalate:NAD+ oxidoreductase (rxn03062_c0), EC 1.1.1.85
   NAD + 3-Isopropylmalate <-> NADH + H+ + 2-isopropyl-3-oxosuccinate  (cytosol)
   Genes: MFER_RS02965 and aksF [MFER_RS06545]
   KEGG R04426

7. (R)-2,3-Dihydroxy-3-methylpentanoate hydro-lyase (rxn03437_c0), EC 4.2.1.9
   2,3-Dihydroxy-3-methylvalerate -> H2O + 3MOP  (cytosol)
   Genes: ilvD [MFER_RS00400]
   KEGG R05070

8. (R)-2,3-Dihydroxy-3-methylbutanoate:NADP+ oxidoreductase (isomerizing) (rxn03068_c0), EC 1.1.1.86
   NADP + 2,3-Dihydroxy-isovalerate <-> NADPH + H+ + 2-Oxo-3-hydroxyisovalerate  (cytosol)
   Genes: ilvC [MFER_RS00280]
   KEGG R04440

Genes: MFER_RS02610, MFER_RS05005, ilvC, MFER_RS02960, hacB, hacA, MFER_RS02965, aksF, ilvD